One subsystem of Gut microbiome atlas model msp_0451, a genome-scale metabolic model of unclassified Ruminococcus (metagenomic species pangenome msp_0451): 13 reactions.
The model file names no subsystems; reactions are grouped by the subsystem or pathway that their identifiers have in BiGG, VMH, KEGG or MetaCyc, so a group may be only a fragment of its pathway.

- NADH + CO2 + 2-Oxobutyrate ⇌ NAD + D-erythro-3-Methylmalate in the cytosol. rxn00735 (EC 1.1.1.85), no gene assigned.
- H2O + Citraconate ⇌ D-erythro-3-Methylmalate in the cytosol. rxn02751, no gene assigned.
- Pyruvate + L-Valine ⇌ L-Alanine + 3-Methyl-2-oxobutanoate in the cytosol. L-Valine:pyruvate aminotransferase (EC 2.6.1.66), no gene assigned.
- H2O + Acetyl-CoA + 3-Methyl-2-oxobutanoate → CoA + H+ + 2-Isopropylmalate in the cytosol. 3-Carboxy-3-hydroxy-4-methylpentanoate 3-methyl-2-oxobutanoate-lyase (EC 2.3.3.13, 4.1.3.12), no gene assigned.
- 2-Isopropylmalate ⇌ H2O + 2-Isopropylmaleate in the cytosol. 2-Isopropylmalate hydro-lyase (EC 4.2.1.33), no gene assigned.
- 3-Isopropylmalate ⇌ H2O + 2-Isopropylmaleate in the cytosol. 3-Isopropylmalate hydro-lyase (EC 4.2.1.33), no gene assigned.
- D-Citramalate ⇌ H2O + Citraconate in the cytosol. (R)-2-Methylmalate hydro-lyase (EC 4.2.1.35), no gene assigned.
- NAD + 3-Isopropylmalate ⇌ NADH + H+ + 2-isopropyl-3-oxosuccinate in the cytosol. 3-Isopropylmalate:NAD+ oxidoreductase (EC 1.1.1.85), no gene assigned.
- NADPH + H+ + 2-Oxo-3-hydroxyisovalerate → NADP + 2,3-Dihydroxy-isovalerate in the cytosol. (R)-2,3-Dihydroxy-3-methylbutanoate:NADP+ oxidoreductase (EC 1.1.1.86), no gene assigned.
- Pyruvate + H+ + 2-Oxobutyrate → CO2 + 2-Aceto-2-hydroxybutanoate in the cytosol. 2-aceto-2-hydroxybutanoate synthase (EC 4.1.3.18), no gene assigned.
- 2-Aceto-2-hydroxybutanoate ⇌ (R)-3-Hydroxy-3-methyl-2-oxopentanoate in the cytosol. (S)-2-Aceto-2-hydroxybutanoate:NADP+ oxidoreductase (isomerizing) (EC 1.1.1.86, 5.4.99.3), no gene assigned.
- NADPH + H+ + (R)-3-Hydroxy-3-methyl-2-oxopentanoate → NADP + 2,3-Dihydroxy-3-methylvalerate in the cytosol. (R)-2,3-Dihydroxy-3-methylpentanoate:NADP+ oxidoreductase (EC 1.1.1.86), no gene assigned.
- 2,3-Dihydroxy-3-methylvalerate → H2O + 3MOP in the cytosol. (R)-2,3-Dihydroxy-3-methylpentanoate hydro-lyase (EC 4.2.1.9), no gene assigned.

Subsystem: Valine, leucine and isoleucine biosynthesis